Cell wall organisation > cell wall proteins > expansin activities
Cucumis sativus, MapMan bin assignment (MapMan store resource 536)

Identifier: 21.4.2
Parent bin: Cell wall organisation > cell wall proteins
Child terms with annotated genes: Cell wall organisation > cell wall proteins > expansin activities > alpha-class expansin (21); Cell wall organisation > cell wall proteins > expansin activities > alpha-like-class expansin (7); Cell wall organisation > cell wall proteins > expansin activities > beta-class expansin (2); Cell wall organisation > cell wall proteins > expansin activities > beta-like-class expansin (2)

Cell wall organisation > cell wall proteins > expansin activities > alpha-class expansin (21):
- csav3_6g016770
- csav3_1g002420
- csav3_5g003400
- csav3_2g024320
- csav3_1g005610
- csav3_4g025050
- csav3_5g010900
- csav3_6g040140
- csav3_4g008730
- csav3_3g003460
- csav3_5g020530
- csav3_6g014040
- csav3_6g002280
- csav3_3g006250
- csav3_5g032870
- csav3_5g038140
- csav3_7g002110
- csav3_5g008160
- csav3_2g010600
- csav3_1g034310
- csav3_5g026750

Cell wall organisation > cell wall proteins > expansin activities > alpha-like-class expansin (7):
- csav3_7g001530
- csav3_1g043880
- csav3_7g001520
- csav3_7g001540
- csav3_7g001490
- csav3_7g001510
- csav3_7g001500

Cell wall organisation > cell wall proteins > expansin activities > beta-class expansin (2):
- csav3_6g013020
- csav3_7g004360

Cell wall organisation > cell wall proteins > expansin activities > beta-like-class expansin (2):
- csav3_3g049810
- csav3_3g049550
